Tryptophan metabolism - Solitalea lacus
KEGG pathway slas00380
Organism: Solitalea lacus (Prokaryotes > Bacteria > Bacteroidota > Solitalea)
Genes are placed on KEGG's reference pathway by orthology. The organism may not use every step.
Class: Metabolism > Amino acid metabolism

[Reactions]
- L-Tryptophan => L-Formylkynurenine. L-Tryptophan + Oxygen <=> L-Formylkynurenine (R00678, EC 1.13.11.11). Catalysed by tryptophan 2,3-dioxygenase: L2B55_02460.
- 3-Hydroxy-L-kynurenine => 3-Hydroxyanthranilate. 3-Hydroxy-L-kynurenine + H2O <=> 3-Hydroxyanthranilate + L-Alanine (R02668, EC 3.7.1.3). Catalysed by kynureninase: kynU (L2B55_12480).
- 3-Hydroxyanthranilate => Cinnavalininate. 2 3-Hydroxyanthranilate + 4 Oxygen <=> Cinnavalininate + 2 Superoxide + 2 Hydrogen peroxide + 2 H+ (R02670, EC 1.11.1.21). Catalysed by catalase-peroxidase: katG (L2B55_05110).
- Indole-3-acetaldehyde => Indole-3-acetate. Indole-3-acetaldehyde + NAD+ + H2O <=> Indole-3-acetate + NADH + H+ (R02678, EC 1.2.1.3). Catalysed by aldehyde dehydrogenase (NAD+): L2B55_06665.
- L-Formylkynurenine => Formylanthranilate. L-Formylkynurenine + H2O <=> Formylanthranilate + L-Alanine (R03936, EC 3.7.1.3). Catalysed by kynureninase: kynU.
- L-Kynurenine => Anthranilate. L-Kynurenine + H2O <=> Anthranilate + L-Alanine (R00987, EC 3.7.1.3). Catalysed by kynureninase: kynU.
- 2-Oxoadipate => Glutaryl-CoA. 2-Oxoadipate + CoA + NAD+ <=> Glutaryl-CoA + CO2 + NADH + H+ (R01933, EC 1.2.1.-). Catalysed by dihydrolipoyl dehydrogenase: lpdA (L2B55_10820), lpdA (L2B55_16710); 2-oxoglutarate dehydrogenase E2 component (dihydrolipoamide succinyltransferase): L2B55_11030, odhB (L2B55_16860).
- Glutaryl-CoA => Crotonoyl-CoA. Glutaryl-CoA + Electron-transferring flavoprotein <=> Crotonoyl-CoA + Reduced electron-transferring flavoprotein + CO2 (R02488, EC 1.3.8.6). Catalysed by glutaryl-CoA dehydrogenase: L2B55_12050.
- Acetoacetyl-CoA => Acetyl-CoA. 2 Acetyl-CoA <=> CoA + Acetoacetyl-CoA (R00238, EC 2.3.1.9). Catalysed by acetyl-CoA C-acetyltransferase: L2B55_12520.
- 5-Hydroxyindoleacetaldehyde => 5-Hydroxyindoleacetate. 5-Hydroxyindoleacetaldehyde + NAD+ + H2O <=> 5-Hydroxyindoleacetate + H+ + NADH (R04903, EC 1.2.1.3). Catalysed by aldehyde dehydrogenase (NAD+): L2B55_06665.
